RNA polymerase - Pantoea piersonii
KEGG pathway kpie03020
Organism: Pantoea piersonii (Prokaryotes > Bacteria > Enterobacteria > Pantoea)
Projected from a reference pathway through KEGG orthologs, so not all of it need apply to this organism.
Class: Genetic Information Processing > Transcription

## Genes
* rpoB (N5580_17070): DNA-directed RNA polymerase subunit beta [K03043; EC 2.7.7.6]
* rpoC (N5580_17065): DNA-directed RNA polymerase subunit beta' [K03046; EC 2.7.7.6]
* rpoA (N5580_01595): DNA-directed RNA polymerase subunit alpha [K03040; EC 2.7.7.6]
* rpoZ (N5580_18030): DNA-directed RNA polymerase subunit omega [K03060; EC 2.7.7.6]
